A KEGG organism pathway
Organism: Leucobacter insecticola (Prokaryotes > Bacteria > Actinomycetota > Leucobacter)
Projected from a reference pathway through KEGG orthologs, so not all of it need apply to this organism.

Reaction sequence 1:
1. UDP-glucose <=> UDP-alpha-D-galactose (R00291, EC 5.1.3.2). Catalysed by UDP-glucose 4-epimerase: galE (G7067_04555).
2. UDP-alpha-D-galactose <=> UDP-alpha-D-galactofuranose (R00505, EC 5.4.99.9). Catalysed by UDP-galactopyranose mutase: glf (G7067_04775).

Further reactions:
D-Tagatose 6-phosphate <=> D-Tagatose 1,6-bisphosphate. D-Tagatose 6-phosphate + ATP <=> D-Tagatose 1,6-bisphosphate + ADP (R03236, EC 2.7.1.11). Catalysed by ATP-dependent phosphofructokinase / diphosphate-dependent phosphofructokinase: G7067_05055.
alpha-D-Glucose <=> alpha-D-Glucose 6-phosphate. ATP + alpha-D-Glucose <=> ADP + alpha-D-Glucose 6-phosphate (R01786, EC 2.7.1.2). Catalysed by glucokinase: G7067_04460.
D-Glucose 1-phosphate <=> UDP-glucose. UTP + D-Glucose 1-phosphate <=> Diphosphate + UDP-glucose (R00289, EC 2.7.7.9). Catalysed by UTP--glucose-1-phosphate uridylyltransferase: G7067_00360.

Compounds on the reference map, across all species:
UDP-glucose; D-Glucose; UDP-alpha-D-galactose; D-Fructose 6-phosphate; Sucrose; D-Fructose; D-Glucose 1-phosphate; Glycerone phosphate; Glycerol; D-Glyceraldehyde 3-phosphate; D-Galactose; myo-Inositol; D-Mannose; Lactose; alpha-D-Glucose; alpha-D-Galactose 1-phosphate; Raffinose; D-Glyceraldehyde; alpha-D-Glucose 6-phosphate; D-Sorbitol; D-Tagatose; D-Galactonate; alpha-D-Galactose; D-Tagatose 6-phosphate; D-Galactose 6-phosphate; N-Acetyl-D-galactosamine; 2-Dehydro-3-deoxy-D-galactonate; alpha-D-Galactosyl-(1->3)-1D-myo-inositol; 2-Dehydro-3-deoxy-6-phospho-D-galactonate; Stachyose; Galactitol; D-Galactosamine; D-Galactono-1,5-lactone; D-Galactono-1,4-lactone; UDP-alpha-D-galactofuranose; D-Tagatose 1,6-bisphosphate; Lactose 6'-phosphate; Melibiitol; Epimelibiose; 3-beta-D-Galactosyl-sn-glycerol; Melibiose; D-Gal alpha 1->6D-Gal alpha 1->6D-Glucose; Galactan; Galactitol 1-phosphate; N-Acetyl-D-galactosamine 6-phosphate; D-Galactosamine 6-phosphate

The pathway described above: Galactose metabolism - Leucobacter insecticola
KEGG pathway lins00052
Class: Metabolism > Carbohydrate metabolism

Modules complete in this genome:
UDP-Galf biosynthesis, UDP-Glc => UDP-Galf (M01004)

Related pathways:
Glycolysis / Gluconeogenesis; Pentose phosphate pathway; Pentose and glucuronate interconversions; Fructose and mannose metabolism; Amino sugar and nucleotide sugar metabolism
